Migut.I00669 targets
Mimulus guttatus, PlantRegMap

Method: promoter scan with the factor's binding motif, no further support

Genes with the motif in their promoter (221):
Migut.L01796, Migut.L00657, Migut.H01030, Migut.A00647, Migut.D00777, Migut.B00402, Migut.J00161, Migut.E01081, Migut.M01498, Migut.N01843, Migut.M00386, Migut.L00721, Migut.M00758, Migut.L00397, Migut.F01940, Migut.N02185, Migut.F00215, Migut.O00184, Migut.D01638, Migut.L00086, Migut.I00897, Migut.M00575, Migut.D01627, Migut.F00946, Migut.L00342,
Migut.N01037, Migut.K01332, Migut.E00874, Migut.M01692, Migut.H00262, Migut.F01468, Migut.N03203, Migut.B00521, Migut.N01402, Migut.C00276, Migut.D01173, Migut.M01416, Migut.M00987, Migut.H00683, Migut.B00638, Migut.F01553, Migut.F00308, Migut.G00669, Migut.C00407, Migut.L00299, Migut.O00821, Migut.J01672, Migut.G00244, Migut.N01715, Migut.G01219,
Migut.B01151, Migut.N00800, Migut.A00937, Migut.D00971, Migut.A00116, Migut.L00430, Migut.L00008, Migut.H01037, Migut.F00983, Migut.N02671, Migut.D00346, Migut.N00928, Migut.E00196, Migut.E00391, Migut.N00274, Migut.M01056, Migut.N00589, Migut.D01019, Migut.F01191, Migut.C00490, Migut.G00472, Migut.F01502, Migut.G00159, Migut.D01489, Migut.J00421,
Migut.G01199, Migut.B01548, Migut.E01253, Migut.N02369, Migut.I00535, Migut.C00609, Migut.N01991, Migut.N01570, Migut.H01563, Migut.I00064, Migut.A01170, Migut.F01563, Migut.M01703, Migut.D02495, Migut.J00411, Migut.A00152, Migut.H00653, Migut.J00684, Migut.N03070, Migut.D02184, Migut.N02744, Migut.F01631, Migut.D00398, Migut.N02860, Migut.M01668,
Migut.J01336, Migut.G00246, Migut.N00707, Migut.L00722, Migut.O00879, Migut.A00990, Migut.B01667, Migut.M01115, Migut.H01887, Migut.B00738, Migut.F01725, Migut.N02391, Migut.N01677, Migut.F00825, Migut.C00425, Migut.C00406, Migut.H01351, Migut.D02216, Migut.J00833, Migut.L00490, Migut.H01194, Migut.K00949, Migut.M00735, Migut.N01904, Migut.M00206,
Migut.L00320, Migut.K00863, Migut.M01702, Migut.O00269, Migut.C00498, Migut.C00896, Migut.J01556, Migut.J01256, Migut.E01005, Migut.C00402, Migut.F02022, Migut.A00197, Migut.C00491, Migut.B00744, Migut.L01897, Migut.B00775, Migut.J00164, Migut.D01952, Migut.B00823, Migut.I00026, Migut.L00147, Migut.L01227, Migut.B01776, Migut.F01444, Migut.K00149,
Migut.C00701, Migut.J01288, Migut.C00142, Migut.E00749, Migut.K00148, Migut.O00552, Migut.B01081, Migut.J01346, Migut.O00400, Migut.N00604, Migut.M00139, Migut.I00678, Migut.L00902, Migut.C00027, Migut.G00566, Migut.N03163, Migut.H00618, Migut.M01879, Migut.G00968, Migut.F01980, Migut.A00163, Migut.M01278, Migut.M01009, Migut.N01726, Migut.F00147,
Migut.N01899, Migut.H02263, Migut.A00685, Migut.B00457, Migut.N00492, Migut.E00025, Migut.L01940, Migut.N03078, Migut.F00480, Migut.H01621, Migut.G01280, Migut.K01121, Migut.E01768, Migut.E00911, Migut.M01058, Migut.H00123, Migut.N03171, Migut.K00398, Migut.F01199, Migut.D00574, Migut.L01718, Migut.K00631, Migut.K00567, Migut.N00778, Migut.N02089,
Migut.G01013, Migut.F00986, Migut.O00121, Migut.N01067, Migut.E00676, Migut.J00591, Migut.G01255, Migut.C00403, Migut.I00156, Migut.A00421, Migut.J00279, Migut.F00941, Migut.M01095, Migut.I00031, Migut.L01915, Migut.F01130, Migut.D01493, Migut.L00322, Migut.H02124, Migut.J01035, Migut.N01394
